# Glycerophospholipid metabolism - Owariibacterium komagatae
KEGG pathway oko00564
Organism: Owariibacterium komagatae (Prokaryotes > Bacteria > Clostridia > Owariibacterium)
Genes are placed on KEGG's reference pathway by orthology. The organism may not use every step.
Only part of this genome's gene assignments is listed here.
Class: Metabolism > Lipid metabolism

Reactions
  Phosphatidate => CDP-diacylglycerol. CTP + Phosphatidate <=> Diphosphate + CDP-diacylglycerol (R01799, EC 2.7.7.41). Catalysed by phosphatidate cytidylyltransferase: Ruko_00830.
  sn-Glycerol 3-phosphate => 1-Acyl-sn-glycerol 3-phosphate. Acyl phosphate + sn-Glycerol 3-phosphate <=> 1-Acyl-sn-glycerol 3-phosphate + Orthophosphate (R12241, EC 2.3.1.275). Catalysed by acyl phosphate:glycerol-3-phosphate acyltransferase: plsY (Ruko_04590).
  CDP-diacylglycerol => Phosphatidylglycerophosphate. CDP-diacylglycerol + sn-Glycerol 3-phosphate <=> CMP + Phosphatidylglycerophosphate (R01801, EC 2.7.8.5). Catalysed by CDP-diacylglycerol---glycerol-3-phosphate 3-phosphatidyltransferase: pgsA (Ruko_10010).
  Phosphatidylglycerol => Cardiolipin. 2 Phosphatidylglycerol <=> Cardiolipin + Glycerol (R07390, EC 2.7.8.-). Catalysed by cardiolipin synthase A/B: cls_1 (Ruko_19610), cls_2 (Ruko_30810).
